343874.12 (emmamglass/ProbioticsAndWomensHealth): Drug metabolism - other enzymes
Organism: Empedobacter falsenii
13 reactions and 11 genes.
The model file names no subsystems; reactions are grouped by the subsystem or pathway that their identifiers have in BiGG, VMH, KEGG or MetaCyc, so a group may be only a fragment of its pathway.
Identifiers like efal:FH779_02460 are KEGG genes, often of other species, which seem to stand in for this genome's matching genes.

- 5'-Deoxy-5-fluorocytidine + H2O + H+ ⇌ Doxifluridine + NH3 in the cytosol. 5'-deoxy-5-fluorocytidine aminohydrolase (EC 3.5.4.5), encoded by efal:FH779_02460.
- Floxuridine + ATP ⇌ 5-Fluorodeoxyuridine monophosphate + ADP + H+ in the cytosol. ATP:5-fluorodeoxyuridine 5'-phosphotransferase (EC 2.7.1.21), encoded by efal:FH779_17040.
- 5-FU + PRPP → 5-Fluorouridine monophosphate + PPi + H+ in the cytosol. 5-Fluorouridine Monophosphate:Diphosphate Phospho-Alpha-D-Ribosyl-Transferase (EC 2.4.2.10), encoded by efal:FH779_15900.
- 5-Fluorouridine + ATP ⇌ 5-Fluorouridine monophosphate + ADP + H+ in the cytosol. ATP:5-fluorouridine 5'-phosphotransferase (EC 2.7.1.48), encoded by efal:FH779_11005 or brr:C1N80_08300.
- Ribose 1-phosphate + 5-FU → 5-Fluorouridine + Phosphate in the cytosol. 5-fluorouridine:phosphate alpha-D-ribosyltransferase (EC 2.4.2.3), encoded by efal:FH779_09025.
- Thiopurine + S-Adenosyl-L-methionine → Thiopurine S-methylether + S-Adenosyl-homocysteine + H+ in the cytosol. S-Adenosyl-L-methionine:thiopurine S-methyltransferase (EC 2.1.1.67), encoded by ajn:BVL33_13635.
- 6-Thioguanosine monophosphate + S-Adenosyl-L-methionine ⇌ 6-Methylthioguanosine monophosphate + S-Adenosyl-homocysteine + H+ in the cytosol. S-Adenosyl-L-Methionine:6-Thioguanosine Monophosphate S-Methyltransferase (EC 2.1.1.67), encoded by ajn:BVL33_13635.
- S-Adenosyl-L-methionine + 6-Thioinosine 5'-monophosphate ⇌ 6-Methylthioinosine-5'-monophosphate + S-Adenosyl-homocysteine + H+ in the cytosol. S-Adenosyl-L-Methionine:6-Thioinosine 5'-Monophosphate S-Methyltransferase (EC 2.1.1.67), encoded by ajn:BVL33_13635.
- 6-Methylmercaptopurine + PRPP ⇌ 6-Methylthioinosine-5'-monophosphate + PPi + H+ in the cytosol. 6-Methylthiopurine 5'-Monophosphate Ribonucleotide:Diphosphate Phospho-D-Ribosyltransferase (EC 2.4.2.8), encoded by este:HNV03_08735.
- Mercaptopurine + PRPP ⇌ 6-Thioinosine 5'-monophosphate + PPi + H+ in the cytosol. 6-Thioinosine 5'-Monophosphate:Diphosphate Phospho-D-Ribosyltransferase (EC 2.4.2.8), encoded by este:HNV03_08735.
- 6-Thioinosine 5'-monophosphate + H2O + NAD ⇌ 6-Thioxanthine 5'-monophosphate + NADH + H+ in the cytosol. 6-thioinosine 5'-monophosphate:NAD+ oxidoreductase (EC 1.1.1.205), encoded by mig:Metig_1011 or efal:FH779_13175.
- H2O + ATP + L-Glutamine + 6-Thioxanthine 5'-monophosphate ⇌ 6-Thioguanosine monophosphate + PPi + AMP + L-Glutamate + 3 H+ in the cytosol. 6-Thioxanthine 5'-Monophosphate:L-Glutamine Amido-Ligase (Amp-Forming) (EC 6.3.5.2), encoded by efal:FH779_04280.
- Thioguanine + PRPP ⇌ PPi + H+ + 6-Thioguanosine monophosphate in the cytosol. 6-Thioguanosine Monophosphate:Diphosphate Phospho-D-Ribosyltransferase (EC 2.4.2.8), encoded by este:HNV03_08735.